Organism: Clostridium intestinale URNW. Proteins placed by automatic annotation (unreviewed entries).

Sub-pathway: malonyl-CoA from acetyl-CoA
Step 1 of 1: biotin carboxylase (EC 6.3.4.14). Genes: CINTURNW_2316 (U2NPN3)
  N(6)-biotinyl-L-lysyl-[protein] + hydrogencarbonate + ATP = N(6)-carboxybiotinyl-L-lysyl-[protein] + ADP + phosphate + H(+) [RHEA:13501]
Step 1 of 1: acetyl-CoA carboxytransferase (EC 2.1.3.15). Genes: accD (CINTURNW_2315, U2N4N0), accA (CINTURNW_2314, U2Q4A7)
  N(6)-carboxybiotinyl-L-lysyl-[protein] + acetyl-CoA = N(6)-biotinyl-L-lysyl-[protein] + malonyl-CoA [RHEA:54728]

Pathway: malonyl-CoA biosynthesis (lipid metabolism) in Clostridium intestinale URNW.
